Organism: Sphingobium boeckii. Proteins placed by automatic annotation (unreviewed entries).

Sub-pathway: L-glutamate from L-proline
Step 2 of 2: L-glutamate gamma-semialdehyde dehydrogenase (EC 1.2.1.88); proline dehydrogenase (EC 1.5.5.2). Genes: FHS49_002048 (A0A7W9AHZ2)
  L-glutamate 5-semialdehyde + NAD(+) + H2O = L-glutamate + NADH + 2 H(+) [RHEA:30235]
  L-proline + a quinone = (S)-1-pyrroline-5-carboxylate + a quinol + H(+) [RHEA:23784]

Pathway: L-proline degradation into L-glutamate (amino-acid degradation) in Sphingobium boeckii.
